Organism: Phytomonospora endophytica. Proteins placed by automatic annotation (unreviewed entries).

Sub-pathway: isopentenyl diphosphate from 1-deoxy-D-xylulose 5-phosphate
Step 1 of 6: 1-deoxy-D-xylulose-5-phosphate reductoisomerase (EC 1.1.1.267). Genes: dxr (HNR73_000364, A0A841FG52)
  2-C-methyl-D-erythritol 4-phosphate + NADP(+) = 1-deoxy-D-xylulose 5-phosphate + NADPH + H(+) [RHEA:13717]
Step 3 of 6: 4-(cytidine 5'-diphospho)-2-C-methyl-D-erythritol kinase (EC 2.7.1.148). Genes: ispE (HNR73_007593, A0A841FTN8)
  4-CDP-2-C-methyl-D-erythritol + ATP = 4-CDP-2-C-methyl-D-erythritol 2-phosphate + ADP + H(+) [RHEA:18437]
Step 4 of 6: 2-C-methyl-D-erythritol 2,4-cyclodiphosphate synthase (EC 4.6.1.12). Genes: ispF (HNR73_005370, A0A841FNT9)
  4-CDP-2-C-methyl-D-erythritol 2-phosphate = 2-C-methyl-D-erythritol 2,4-cyclic diphosphate + CMP [RHEA:23864]
Step 5 of 6: (E)-4-hydroxy-3-methylbut-2-enyl-diphosphate synthase (flavodoxin) (EC 1.17.7.3). Genes: ispG (HNR73_000366, A0A841F9W2)
  (2E)-4-hydroxy-3-methylbut-2-enyl diphosphate + oxidized [flavodoxin] + H2O + 2 H(+) = 2-C-methyl-D-erythritol 2,4-cyclic diphosphate + reduced [flavodoxin] [RHEA:43604]
Step 6 of 6: 4-hydroxy-3-methylbut-2-enyl diphosphate reductase (EC 1.17.7.4). Genes: ispH (HNR73_001316, A0A841FB36), ispH (HNR73_004301, A0A841FWS8)
  isopentenyl diphosphate + 2 oxidized [2Fe-2S]-[ferredoxin] + H2O = (2E)-4-hydroxy-3-methylbut-2-enyl diphosphate + 2 reduced [2Fe-2S]-[ferredoxin] + 2 H(+) [RHEA:24488]
  dimethylallyl diphosphate + 2 oxidized [2Fe-2S]-[ferredoxin] + H2O = (2E)-4-hydroxy-3-methylbut-2-enyl diphosphate + 2 reduced [2Fe-2S]-[ferredoxin] + 2 H(+) [RHEA:24825]

Pathway: isopentenyl diphosphate biosynthesis via DXP pathway (isoprenoid biosynthesis) in Phytomonospora endophytica.
